Organism: Coffea canephora
Source: MapMan bin assignment (PLAZA 5.0)

Genes assigned to this bin (4):
Cc01_g02140, Cc07_g13390, Cc09_g01540, Cc11_g08050

MapMan bin: Cell wall organisation > callose > regulatory beta-1,3 glucanase (pdBG)
Identifier: 21.7.2
Parent bin: Cell wall organisation > callose
